One subsystem of EMBL GEMs Bordetella pertussis Tohama I, a genome-scale metabolic model of Bordetella pertussis Tohama I: 13 reactions and 12 genes.
The model file names no subsystems; reactions are grouped by the subsystem or pathway that their identifiers have in BiGG, VMH, KEGG or MetaCyc, so a group may be only a fragment of its pathway.

1. Homoserine O trans acetylase, EC 2.3.1.31
   Acetyl-CoA + L-Homoserine <=> Coenzyme A + O Acetyl L homoserine  (cytosol)
   Genes: NP_878958.1 and NP_878959.1

2. O acetylhomoserine  thiol  lyase, EC 2.5.1.49
   Hydrogen sulfide + O Acetyl L homoserine => Acetate + H+ + L-Homocysteine  (cytosol)
   Genes: NP_882043.1

3. Adenosylhomocysteinase, EC 3.3.1.1
   S-Adenosyl-L-homocysteine + H2O <=> Adenosine + L-Homocysteine  (cytosol)
   Genes: NP_881639.1

4. Methionine synthase, EC 2.1.1.13
   5-Methyltetrahydrofolate + L-Homocysteine => H+ + L-Methionine + 5,6,7,8-Tetrahydrofolate  (cytosol)
   Genes: NP_881170.1 or NP_882106.1

5. Methionine adenosyltransferase, EC 2.5.1.6
   ATP + H2O + L-Methionine => S-Adenosyl-L-methionine + Phosphate + Diphosphate  (cytosol)
   Genes: NP_881642.1

6. Cytosine 5 methyltransferase, EC 2.1.1.37
   S-Adenosyl-L-methionine + Cytosine <=> S-Adenosyl-L-homocysteine + H+ + 5-Methylcytosine  (cytosol)

7. Methionine oxidation (spontaneous)
   Hydrogen peroxide + L-Methionine => H2O + L-Methionine Sulfoxide  (cytosol)
   Genes: none (spontaneous)

8. L-methionine-S-oxide reductase, EC 1.8.4.14
   L-Methionine Sulfoxide + Reduced thioredoxin => H2O + L-Methionine + Oxidized thioredoxin  (cytosol)
   Genes: NP_881614.1

9. Methionine oxidation 2 (spontaneous)
   Hydrogen peroxide + L-Methionine => H2O + L-methionine-R-sulfoxide  (cytosol)
   Genes: none (spontaneous)

10. L-methionine-R-sulfoxide reductase, EC 1.8.4.14
   L-methionine-R-sulfoxide + Reduced thioredoxin => H2O + L-Methionine + Oxidized thioredoxin  (cytosol)
   Genes: NP_881614.1 or NP_882077.1 or (NP_880034.1 and NP_882077.1) or (NP_880429.1 and NP_882077.1)

11. METS, EC 2.1.1.13
   5-Methyltetrahydrofolate + L-Homocysteine => L-Methionine + 5,6,7,8-Tetrahydrofolate  (cytosol)
   Genes: NP_881170.1 or NP_882106.1

12. Metb1, EC 2.5.1.48
   L-Cysteine + O Acetyl L homoserine => Acetate + L-Cystathionine + H+  (cytosol)

13. Cystathionine b-lyase, EC 4.4.1.8
   L-Cystathionine + H2O => L-Homocysteine + Ammonium + Pyruvate  (cytosol)
   Genes: NP_879627.1

Genes: NP_881639.1, NP_882043.1, NP_879627.1, NP_878958.1, NP_878959.1, NP_881642.1, NP_881170.1, NP_882106.1, NP_881614.1, NP_882077.1, NP_880034.1, NP_880429.1

Subsystem: Methionine Metabolism